Organism: Paracoccus aminophilus JCM 7686. Proteins placed by automatic annotation (unreviewed entries).

Other members. Genes: lspA (JCM7686_3274, S5XS76)

Pathway: lipoprotein biosynthesis (signal peptide cleavage) (protein modification) in Paracoccus aminophilus JCM 7686.
